One subsystem of Lelliottia_amnigena_S16_bc16__testmultiplegenomes_RAST_fbamodel_SEED_model (TheMEMOLab/SalmonMicrobialGenomeAtlas_SMGA), a genome-scale metabolic model of Lelliottia amnigena: 205 reactions and 397 genes (part 1 of 3).
The model file names no subsystems; reactions are grouped by the subsystem or pathway that their identifiers have in BiGG, VMH, KEGG or MetaCyc, so a group may be only a fragment of its pathway.

- H+ [extracellular_0] + Fumarate [extracellular_0] ⇌ H+ [cytosol_0] + Fumarate [cytosol_0]. Transport of dicarboxylates extracellular (EC 2.A.56.-.-), encoded by (Lelliottia_amnigena_S16_bc16__testmultiplegenomes.RAST.CDS.2654 or Lelliottia_amnigena_S16_bc16__testmultiplegenomes.RAST.CDS.2655) or Lelliottia_amnigena_S16_bc16__testmultiplegenomes.RAST.CDS.1184 or Lelliottia_amnigena_S16_bc16__testmultiplegenomes.RAST.CDS.4392 or Lelliottia_amnigena_S16_bc16__testmultiplegenomes.RAST.CDS.2710 or Lelliottia_amnigena_S16_bc16__testmultiplegenomes.RAST.CDS.2022.
- H+ [extracellular_0] + Nitrite [extracellular_0] ⇌ H+ [cytosol_0] + Nitrite [cytosol_0]. nitrite transport in via proton symport reversible, encoded by Lelliottia_amnigena_S16_bc16__testmultiplegenomes.RAST.CDS.4576 or Lelliottia_amnigena_S16_bc16__testmultiplegenomes.RAST.CDS.4869.
- 2 H+ [cytosol_0] + H2 [cytosol_0] + Ubiquinone-8 [cytosol_0] → 2 H+ [extracellular_0] + Ubiquinol-8 [cytosol_0]. hydrogenase (ubiquinone-8: 2 protons) (periplasm) (EC 1.18.99.1), encoded by Lelliottia_amnigena_S16_bc16__testmultiplegenomes.RAST.CDS.3473 and Lelliottia_amnigena_S16_bc16__testmultiplegenomes.RAST.CDS.3474 and (Lelliottia_amnigena_S16_bc16__testmultiplegenomes.RAST.CDS.3471 or Lelliottia_amnigena_S16_bc16__testmultiplegenomes.RAST.CDS.3472) and Lelliottia_amnigena_S16_bc16__testmultiplegenomes.RAST.CDS.3470 and (Lelliottia_amnigena_S16_bc16__testmultiplegenomes.RAST.CDS.1088 or Lelliottia_amnigena_S16_bc16__testmultiplegenomes.RAST.CDS.4776) and Lelliottia_amnigena_S16_bc16__testmultiplegenomes.RAST.CDS.3475 and Lelliottia_amnigena_S16_bc16__testmultiplegenomes.RAST.CDS.3469.
- Pyruvate [extracellular_0] + H+ [extracellular_0] ⇌ Pyruvate [cytosol_0] + H+ [cytosol_0]. pyruvate reversible transport via proton symport, encoded by Lelliottia_amnigena_S16_bc16__testmultiplegenomes.RAST.CDS.1809.
- Phosphoenolpyruvate [cytosol_0] + Salicin [extracellular_0] ⇌ Pyruvate [cytosol_0] + Salicin-6P [cytosol_0]. salicin transport via PEP:Pyr PTS, encoded by Lelliottia_amnigena_S16_bc16__testmultiplegenomes.RAST.CDS.3809 or Lelliottia_amnigena_S16_bc16__testmultiplegenomes.RAST.CDS.3479 or Lelliottia_amnigena_S16_bc16__testmultiplegenomes.RAST.CDS.3479.
- Phosphoenolpyruvate [cytosol_0] + GLUM [extracellular_0] ⇌ Pyruvate [cytosol_0] + D-Glucosamine phosphate [cytosol_0]. D-glucosamine transport via PEP:Pyr PTS, encoded by Lelliottia_amnigena_S16_bc16__testmultiplegenomes.RAST.CDS.3809.
- Phosphoenolpyruvate [cytosol_0] + D-Fructose [extracellular_0] ⇌ Pyruvate [cytosol_0] + D-fructose-1-phosphate [cytosol_0]. D-fructose transport via PEP:Pyr PTS, encoded by Lelliottia_amnigena_S16_bc16__testmultiplegenomes.RAST.CDS.4012 or Lelliottia_amnigena_S16_bc16__testmultiplegenomes.RAST.CDS.3809 or Lelliottia_amnigena_S16_bc16__testmultiplegenomes.RAST.CDS.4012 or Lelliottia_amnigena_S16_bc16__testmultiplegenomes.RAST.CDS.4014 or Lelliottia_amnigena_S16_bc16__testmultiplegenomes.RAST.CDS.4014.
- Phosphoenolpyruvate [cytosol_0] + D-Mannitol [extracellular_0] ⇌ Pyruvate [cytosol_0] + D-mannitol-1-phosphate [cytosol_0]. mannitol transport via PEP:Pyr PTS, encoded by Lelliottia_amnigena_S16_bc16__testmultiplegenomes.RAST.CDS.3809 or Lelliottia_amnigena_S16_bc16__testmultiplegenomes.RAST.CDS.2234 or Lelliottia_amnigena_S16_bc16__testmultiplegenomes.RAST.CDS.2234 or Lelliottia_amnigena_S16_bc16__testmultiplegenomes.RAST.CDS.2234.
- Phosphoenolpyruvate [cytosol_0] + Maltose [extracellular_0] ⇌ Pyruvate [cytosol_0] + maltose-6-phosphate [cytosol_0]. maltose transport via PEP:Pyr PTS, encoded by Lelliottia_amnigena_S16_bc16__testmultiplegenomes.RAST.CDS.2112 or Lelliottia_amnigena_S16_bc16__testmultiplegenomes.RAST.CDS.3809 or (Lelliottia_amnigena_S16_bc16__testmultiplegenomes.RAST.CDS.3732 or Lelliottia_amnigena_S16_bc16__testmultiplegenomes.RAST.CDS.377) or Lelliottia_amnigena_S16_bc16__testmultiplegenomes.RAST.CDS.2377 or Lelliottia_amnigena_S16_bc16__testmultiplegenomes.RAST.CDS.2377 or (Lelliottia_amnigena_S16_bc16__testmultiplegenomes.RAST.CDS.3732 or Lelliottia_amnigena_S16_bc16__testmultiplegenomes.RAST.CDS.377).
- Phosphoenolpyruvate [cytosol_0] + Sucrose [extracellular_0] ⇌ Pyruvate [cytosol_0] + 6-Phosphosucrose [cytosol_0]. sucrose transport via PEP:Pyr PTS, encoded by Lelliottia_amnigena_S16_bc16__testmultiplegenomes.RAST.CDS.32 or Lelliottia_amnigena_S16_bc16__testmultiplegenomes.RAST.CDS.32 or Lelliottia_amnigena_S16_bc16__testmultiplegenomes.RAST.CDS.3809.
- Phosphoenolpyruvate [cytosol_0] + Dulcose [extracellular_0] ⇌ Pyruvate [cytosol_0] + Galactitol 1-phosphate [cytosol_0]. Galactitol transport via PEP:Pyr PTS, encoded by Lelliottia_amnigena_S16_bc16__testmultiplegenomes.RAST.CDS.3809.
- Phosphoenolpyruvate [cytosol_0] + N-Acetyl-D-glucosamine [extracellular_0] ⇌ Pyruvate [cytosol_0] + N-Acetyl-D-glucosamine 6-phosphate [cytosol_0]. N-Acetyl-D-glucosamine transport via PEP:Pyr PTS, encoded by Lelliottia_amnigena_S16_bc16__testmultiplegenomes.RAST.CDS.3809.
- Phosphoenolpyruvate [cytosol_0] + Ursin [extracellular_0] ⇌ Pyruvate [cytosol_0] + Arbutin-6P [cytosol_0]. arbutin transport via PEP:Pyr PTS, encoded by Lelliottia_amnigena_S16_bc16__testmultiplegenomes.RAST.CDS.3479 or Lelliottia_amnigena_S16_bc16__testmultiplegenomes.RAST.CDS.3809 or Lelliottia_amnigena_S16_bc16__testmultiplegenomes.RAST.CDS.3479.
- Phosphoenolpyruvate [cytosol_0] + Sorbitol [extracellular_0] ⇌ Pyruvate [cytosol_0] + Sorbitol 6-phosphate [cytosol_0]. D-sorbitol transport via PEP:Pyr PTS (periplasm), encoded by Lelliottia_amnigena_S16_bc16__testmultiplegenomes.RAST.CDS.3809.
- Phosphoenolpyruvate [cytosol_0] + D-Mannose [extracellular_0] ⇌ Pyruvate [cytosol_0] + D-mannose-6-phosphate [cytosol_0]. D-mannose transport via PEP:Pyr PTS, encoded by Lelliottia_amnigena_S16_bc16__testmultiplegenomes.RAST.CDS.4497 or Lelliottia_amnigena_S16_bc16__testmultiplegenomes.RAST.CDS.3809 or Lelliottia_amnigena_S16_bc16__testmultiplegenomes.RAST.CDS.4499 or Lelliottia_amnigena_S16_bc16__testmultiplegenomes.RAST.CDS.4499 or Lelliottia_amnigena_S16_bc16__testmultiplegenomes.RAST.CDS.4498.
- Phosphoenolpyruvate [cytosol_0] + TRHL [extracellular_0] ⇌ Pyruvate [cytosol_0] + Trehalose 6-phosphate [cytosol_0]. trehalose transport via PEP:Pyr PTS, encoded by Lelliottia_amnigena_S16_bc16__testmultiplegenomes.RAST.CDS.1899 or Lelliottia_amnigena_S16_bc16__testmultiplegenomes.RAST.CDS.1899 or Lelliottia_amnigena_S16_bc16__testmultiplegenomes.RAST.CDS.3809.
- Phosphoenolpyruvate [cytosol_0] + CELB [extracellular_0] ⇌ Pyruvate [cytosol_0] + cellobiose 6-phoshate [cytosol_0]. cellobiose transport via PEP:Pyr PTS, encoded by (Lelliottia_amnigena_S16_bc16__testmultiplegenomes.RAST.CDS.2348 or Lelliottia_amnigena_S16_bc16__testmultiplegenomes.RAST.CDS.4679 or Lelliottia_amnigena_S16_bc16__testmultiplegenomes.RAST.CDS.2158) or Lelliottia_amnigena_S16_bc16__testmultiplegenomes.RAST.CDS.3479 or Lelliottia_amnigena_S16_bc16__testmultiplegenomes.RAST.CDS.3479 or (Lelliottia_amnigena_S16_bc16__testmultiplegenomes.RAST.CDS.1794 or Lelliottia_amnigena_S16_bc16__testmultiplegenomes.RAST.CDS.3371 or Lelliottia_amnigena_S16_bc16__testmultiplegenomes.RAST.CDS.988 or Lelliottia_amnigena_S16_bc16__testmultiplegenomes.RAST.CDS.2349 or Lelliottia_amnigena_S16_bc16__testmultiplegenomes.RAST.CDS.3768) or Lelliottia_amnigena_S16_bc16__testmultiplegenomes.RAST.CDS.2351.
- Phosphoenolpyruvate [cytosol_0] + Chitobiose [extracellular_0] ⇌ Pyruvate [cytosol_0] + 2-acetamido-2-deoxy-6-O-phosphonato-beta-D-glucopyranosyl-(1->4)-2-acetamido-2-deoxy-D-glucopyranose [cytosol_0]. transport of chitobiose, encoded by Lelliottia_amnigena_S16_bc16__testmultiplegenomes.RAST.CDS.543 or Lelliottia_amnigena_S16_bc16__testmultiplegenomes.RAST.CDS.542 or Lelliottia_amnigena_S16_bc16__testmultiplegenomes.RAST.CDS.544.
- Phosphoenolpyruvate [cytosol_0] + N-Acetylmuramate [extracellular_0] ⇌ Pyruvate [cytosol_0] + MurNAc 6-phosphate [cytosol_0]. N-acetylmuramate transport via PEP:Pyr PTS (periplasm), encoded by Lelliottia_amnigena_S16_bc16__testmultiplegenomes.RAST.CDS.3698 or Lelliottia_amnigena_S16_bc16__testmultiplegenomes.RAST.CDS.3698.
- 2 Phosphate [cytosol_0] + D-mannose-6-phosphate [extracellular_0] ⇌ 2 Phosphate [extracellular_0] + D-mannose-6-phosphate [cytosol_0]. Mannose-6-phosphate transport via phosphate antiport (periplasm), encoded by Lelliottia_amnigena_S16_bc16__testmultiplegenomes.RAST.CDS.2357.
- NADH [cytosol_0] + NADP [cytosol_0] + 2 H+ [extracellular_0] → NAD [cytosol_0] + NADPH [cytosol_0] + 2 H+ [cytosol_0]. NAD(P) transhydrogenase (periplasm) (EC 1.6.1.1), encoded by Lelliottia_amnigena_S16_bc16__testmultiplegenomes.RAST.CDS.331 or Lelliottia_amnigena_S16_bc16__testmultiplegenomes.RAST.CDS.330 or Lelliottia_amnigena_S16_bc16__testmultiplegenomes.RAST.CDS.331 or Lelliottia_amnigena_S16_bc16__testmultiplegenomes.RAST.CDS.2544.
- NH3 [extracellular_0] ⇌ NH3 [cytosol_0]. Ammonia transport via diffusion, encoded by Lelliottia_amnigena_S16_bc16__testmultiplegenomes.RAST.CDS.1414.
- H2O [cytosol_0] + ATP [cytosol_0] + Phosphate [extracellular_0] → ADP [cytosol_0] + 2 Phosphate [cytosol_0] + H+ [cytosol_0]. phosphate transporting ATPase (EC 3.6.3.27, 3.A.1.7.-, 7.3.2.1), encoded by Lelliottia_amnigena_S16_bc16__testmultiplegenomes.RAST.CDS.2410 or Lelliottia_amnigena_S16_bc16__testmultiplegenomes.RAST.CDS.2409 or Lelliottia_amnigena_S16_bc16__testmultiplegenomes.RAST.CDS.2407 or (Lelliottia_amnigena_S16_bc16__testmultiplegenomes.RAST.CDS.1035 or Lelliottia_amnigena_S16_bc16__testmultiplegenomes.RAST.CDS.4858) or Lelliottia_amnigena_S16_bc16__testmultiplegenomes.RAST.CDS.2408.
- Acetate [extracellular_0] + H+ [extracellular_0] ⇌ Acetate [cytosol_0] + H+ [cytosol_0]. acetate reversible transport via proton symport (EC 2.A.1.13.-), encoded by Lelliottia_amnigena_S16_bc16__testmultiplegenomes.RAST.CDS.1742.
- NADH [cytosol_0] + 4.5 H+ [cytosol_0] + Ubiquinone-8 [cytosol_0] → NAD [cytosol_0] + 3.5 H+ [extracellular_0] + Ubiquinol-8 [cytosol_0]. NADH dehydrogenase (ubiquinone-8 & 3.5 protons) (EC 1.6.5.3), encoded by (Lelliottia_amnigena_S16_bc16__testmultiplegenomes.RAST.CDS.3935 or Lelliottia_amnigena_S16_bc16__testmultiplegenomes.RAST.CDS.3936) and Lelliottia_amnigena_S16_bc16__testmultiplegenomes.RAST.CDS.3924 and Lelliottia_amnigena_S16_bc16__testmultiplegenomes.RAST.CDS.3927 and Lelliottia_amnigena_S16_bc16__testmultiplegenomes.RAST.CDS.3926 and Lelliottia_amnigena_S16_bc16__testmultiplegenomes.RAST.CDS.3933 and Lelliottia_amnigena_S16_bc16__testmultiplegenomes.RAST.CDS.3932 and Lelliottia_amnigena_S16_bc16__testmultiplegenomes.RAST.CDS.3938 and Lelliottia_amnigena_S16_bc16__testmultiplegenomes.RAST.CDS.3928 and Lelliottia_amnigena_S16_bc16__testmultiplegenomes.RAST.CDS.3937 and Lelliottia_amnigena_S16_bc16__testmultiplegenomes.RAST.CDS.3929 and Lelliottia_amnigena_S16_bc16__testmultiplegenomes.RAST.CDS.3925 and Lelliottia_amnigena_S16_bc16__testmultiplegenomes.RAST.CDS.3926 and (Lelliottia_amnigena_S16_bc16__testmultiplegenomes.RAST.CDS.3931 or Lelliottia_amnigena_S16_bc16__testmultiplegenomes.RAST.CDS.3930) and Lelliottia_amnigena_S16_bc16__testmultiplegenomes.RAST.CDS.3934.
- H+ [extracellular_0] + L-Lactate [extracellular_0] ⇌ H+ [cytosol_0] + L-Lactate [cytosol_0]. L-lactate reversible transport via proton symport, encoded by Lelliottia_amnigena_S16_bc16__testmultiplegenomes.RAST.CDS.2239.
- Phosphate [cytosol_0] + H+ [cytosol_0] → Phosphate [extracellular_0] + H+ [extracellular_0]. Inorganic phosphate transporter (EC 2.A.20.-.-), encoded by Lelliottia_amnigena_S16_bc16__testmultiplegenomes.RAST.CDS.2688 or Lelliottia_amnigena_S16_bc16__testmultiplegenomes.RAST.CDS.2687.
- Formate [extracellular_0] + H+ [extracellular_0] ⇌ Formate [cytosol_0] + H+ [cytosol_0]. formate transport in via proton symport, encoded by Lelliottia_amnigena_S16_bc16__testmultiplegenomes.RAST.CDS.882.
- Formate [cytosol_0] + 3 H+ [cytosol_0] + Ubiquinone-8 [cytosol_0] → CO2 [cytosol_0] + 2 H+ [extracellular_0] + Ubiquinol-8 [cytosol_0]. formate dehydrogenase (quinone-8: 2 protons) (EC 1.2.2.1), encoded by Lelliottia_amnigena_S16_bc16__testmultiplegenomes.RAST.CDS.2473 and (Lelliottia_amnigena_S16_bc16__testmultiplegenomes.RAST.CDS.4879 or Lelliottia_amnigena_S16_bc16__testmultiplegenomes.RAST.CDS.471) and (Lelliottia_amnigena_S16_bc16__testmultiplegenomes.RAST.CDS.4880 or Lelliottia_amnigena_S16_bc16__testmultiplegenomes.RAST.CDS.470) and (Lelliottia_amnigena_S16_bc16__testmultiplegenomes.RAST.CDS.468 or Lelliottia_amnigena_S16_bc16__testmultiplegenomes.RAST.CDS.2072 or Lelliottia_amnigena_S16_bc16__testmultiplegenomes.RAST.CDS.467 or Lelliottia_amnigena_S16_bc16__testmultiplegenomes.RAST.CDS.2073 or Lelliottia_amnigena_S16_bc16__testmultiplegenomes.RAST.CDS.469) and (Lelliottia_amnigena_S16_bc16__testmultiplegenomes.RAST.CDS.4875 or Lelliottia_amnigena_S16_bc16__testmultiplegenomes.RAST.CDS.4877 or Lelliottia_amnigena_S16_bc16__testmultiplegenomes.RAST.CDS.4876 or Lelliottia_amnigena_S16_bc16__testmultiplegenomes.RAST.CDS.4878) and (Lelliottia_amnigena_S16_bc16__testmultiplegenomes.RAST.CDS.472 or Lelliottia_amnigena_S16_bc16__testmultiplegenomes.RAST.CDS.2475 or Lelliottia_amnigena_S16_bc16__testmultiplegenomes.RAST.CDS.473 or Lelliottia_amnigena_S16_bc16__testmultiplegenomes.RAST.CDS.474 or Lelliottia_amnigena_S16_bc16__testmultiplegenomes.RAST.CDS.2476) and Lelliottia_amnigena_S16_bc16__testmultiplegenomes.RAST.CDS.2474.
- D-Glucose [extracellular_0] + Phosphoenolpyruvate [cytosol_0] → Pyruvate [cytosol_0] + D-glucose-6-phosphate [cytosol_0]. D glucose transport via PEP Pyr PTS, encoded by Lelliottia_amnigena_S16_bc16__testmultiplegenomes.RAST.CDS.3809 or (Lelliottia_amnigena_S16_bc16__testmultiplegenomes.RAST.CDS.377 or Lelliottia_amnigena_S16_bc16__testmultiplegenomes.RAST.CDS.3732) or Lelliottia_amnigena_S16_bc16__testmultiplegenomes.RAST.CDS.3808 or (Lelliottia_amnigena_S16_bc16__testmultiplegenomes.RAST.CDS.662 or Lelliottia_amnigena_S16_bc16__testmultiplegenomes.RAST.CDS.1342 or Lelliottia_amnigena_S16_bc16__testmultiplegenomes.RAST.CDS.661) or (Lelliottia_amnigena_S16_bc16__testmultiplegenomes.RAST.CDS.2159 or Lelliottia_amnigena_S16_bc16__testmultiplegenomes.RAST.CDS.3905) or Lelliottia_amnigena_S16_bc16__testmultiplegenomes.RAST.CDS.3810 or (Lelliottia_amnigena_S16_bc16__testmultiplegenomes.RAST.CDS.1342 or Lelliottia_amnigena_S16_bc16__testmultiplegenomes.RAST.CDS.661 or Lelliottia_amnigena_S16_bc16__testmultiplegenomes.RAST.CDS.662) or (Lelliottia_amnigena_S16_bc16__testmultiplegenomes.RAST.CDS.3732 or Lelliottia_amnigena_S16_bc16__testmultiplegenomes.RAST.CDS.377).
- 2 Phosphate [cytosol_0] + D-glucose-6-phosphate [extracellular_0] ⇌ 2 Phosphate [extracellular_0] + D-glucose-6-phosphate [cytosol_0]. Glucose-6-phosphate transport via phosphate antiport, encoded by Lelliottia_amnigena_S16_bc16__testmultiplegenomes.RAST.CDS.2357.
- H+ [extracellular_0] + Nitrate [extracellular_0] → H+ [cytosol_0] + Nitrate [cytosol_0]. nitrate transport in via proton symport, encoded by Lelliottia_amnigena_S16_bc16__testmultiplegenomes.RAST.CDS.4576 or Lelliottia_amnigena_S16_bc16__testmultiplegenomes.RAST.CDS.4869.
- 2 H+ [cytosol_0] + Nitrate [cytosol_0] + Menaquinol 8 [cytosol_0] → H2O [cytosol_0] + 2 H+ [extracellular_0] + Nitrite [cytosol_0] + Menaquinone 8 [cytosol_0]. Nitrate reductase (Menaquinol-8) (periplasm), encoded by ((Lelliottia_amnigena_S16_bc16__testmultiplegenomes.RAST.CDS.4864 or Lelliottia_amnigena_S16_bc16__testmultiplegenomes.RAST.CDS.4580) and (Lelliottia_amnigena_S16_bc16__testmultiplegenomes.RAST.CDS.4868 or Lelliottia_amnigena_S16_bc16__testmultiplegenomes.RAST.CDS.4867 or Lelliottia_amnigena_S16_bc16__testmultiplegenomes.RAST.CDS.4577) and (Lelliottia_amnigena_S16_bc16__testmultiplegenomes.RAST.CDS.4866 or Lelliottia_amnigena_S16_bc16__testmultiplegenomes.RAST.CDS.4578) and (Lelliottia_amnigena_S16_bc16__testmultiplegenomes.RAST.CDS.4865 or Lelliottia_amnigena_S16_bc16__testmultiplegenomes.RAST.CDS.4579)) or Lelliottia_amnigena_S16_bc16__testmultiplegenomes.RAST.CDS.4570 or (Lelliottia_amnigena_S16_bc16__testmultiplegenomes.RAST.CDS.4569 or Lelliottia_amnigena_S16_bc16__testmultiplegenomes.RAST.CDS.2808 or Lelliottia_amnigena_S16_bc16__testmultiplegenomes.RAST.CDS.4568).
- 2 H+ [cytosol_0] + Nitrate [cytosol_0] + Ubiquinol-8 [cytosol_0] → H2O [cytosol_0] + 2 H+ [extracellular_0] + Nitrite [cytosol_0] + Ubiquinone-8 [cytosol_0]. Nitrate reductase (Ubiquinol-8) (periplasm) (EC 1.7.99.4), encoded by ((Lelliottia_amnigena_S16_bc16__testmultiplegenomes.RAST.CDS.4579 or Lelliottia_amnigena_S16_bc16__testmultiplegenomes.RAST.CDS.4865) and (Lelliottia_amnigena_S16_bc16__testmultiplegenomes.RAST.CDS.4578 or Lelliottia_amnigena_S16_bc16__testmultiplegenomes.RAST.CDS.4866) and (Lelliottia_amnigena_S16_bc16__testmultiplegenomes.RAST.CDS.4868 or Lelliottia_amnigena_S16_bc16__testmultiplegenomes.RAST.CDS.4867 or Lelliottia_amnigena_S16_bc16__testmultiplegenomes.RAST.CDS.4577) and (Lelliottia_amnigena_S16_bc16__testmultiplegenomes.RAST.CDS.4580 or Lelliottia_amnigena_S16_bc16__testmultiplegenomes.RAST.CDS.4864)) or Lelliottia_amnigena_S16_bc16__testmultiplegenomes.RAST.CDS.4570.
- 3 H+ [extracellular_0] + Nitrate [cytosol_0] + Cytochrome-C-red [cytosol_0] → H2O [cytosol_0] + Nitrite [cytosol_0] + Cytochrome-C-ox [cytosol_0]. Nitrate reductase cytochrome-c type (2 protons translocated), encoded by (Lelliottia_amnigena_S16_bc16__testmultiplegenomes.RAST.CDS.4866 or Lelliottia_amnigena_S16_bc16__testmultiplegenomes.RAST.CDS.4578) or Lelliottia_amnigena_S16_bc16__testmultiplegenomes.RAST.CDS.2807 or (Lelliottia_amnigena_S16_bc16__testmultiplegenomes.RAST.CDS.4865 or Lelliottia_amnigena_S16_bc16__testmultiplegenomes.RAST.CDS.4579) or (Lelliottia_amnigena_S16_bc16__testmultiplegenomes.RAST.CDS.4580 or Lelliottia_amnigena_S16_bc16__testmultiplegenomes.RAST.CDS.4864) or (Lelliottia_amnigena_S16_bc16__testmultiplegenomes.RAST.CDS.4867 or Lelliottia_amnigena_S16_bc16__testmultiplegenomes.RAST.CDS.4868 or Lelliottia_amnigena_S16_bc16__testmultiplegenomes.RAST.CDS.4577) or Lelliottia_amnigena_S16_bc16__testmultiplegenomes.RAST.CDS.4570 or (Lelliottia_amnigena_S16_bc16__testmultiplegenomes.RAST.CDS.4568 or Lelliottia_amnigena_S16_bc16__testmultiplegenomes.RAST.CDS.2808 or Lelliottia_amnigena_S16_bc16__testmultiplegenomes.RAST.CDS.4569).
- Phosphate [extracellular_0] + 3 Na+ [extracellular_0] → Phosphate [cytosol_0] + 3 Na+ [cytosol_0]. phosphate transport inout via three Na plus symporter (EC 2.A.58.-.-), encoded by Lelliottia_amnigena_S16_bc16__testmultiplegenomes.RAST.CDS.2131.
- Sulfate [extracellular_0] + H+ [extracellular_0] ⇌ Sulfate [cytosol_0] + H+ [cytosol_0]. sulfate transport in via proton symport (EC 2.A.53.-.-), encoded by Lelliottia_amnigena_S16_bc16__testmultiplegenomes.RAST.CDS.3981.
- O2 [extracellular_0] → O2 [cytosol_0]. O2 transport via diffusion, encoded by unknown gene.
- CO2 [extracellular_0] ⇌ CO2 [cytosol_0]. CO2 transporter via diffusion, encoded by unknown gene.
- Methane [extracellular_0] ⇌ Methane [cytosol_0]. Methane Transport, encoded by unknown gene.
- 2 H+ [cytosol_0] + Na+ [extracellular_0] ⇌ 2 H+ [extracellular_0] + Na+ [cytosol_0]. Proton sodium antiport, encoded by Lelliottia_amnigena_S16_bc16__testmultiplegenomes.RAST.CDS.2442 or Lelliottia_amnigena_S16_bc16__testmultiplegenomes.RAST.CDS.3773 or Lelliottia_amnigena_S16_bc16__testmultiplegenomes.RAST.CDS.2578 or (Lelliottia_amnigena_S16_bc16__testmultiplegenomes.RAST.CDS.2151 or Lelliottia_amnigena_S16_bc16__testmultiplegenomes.RAST.CDS.2150) or Lelliottia_amnigena_S16_bc16__testmultiplegenomes.RAST.CDS.2411 or Lelliottia_amnigena_S16_bc16__testmultiplegenomes.RAST.CDS.1739 or Lelliottia_amnigena_S16_bc16__testmultiplegenomes.RAST.CDS.3352 or Lelliottia_amnigena_S16_bc16__testmultiplegenomes.RAST.CDS.1684.
- H2 [cytosol_0] ⇌ H2 [extracellular_0]. hydrogen transport via diffusion (extracellular to periplasm), encoded by unknown gene.
- H2O [extracellular_0] ⇌ H2O [cytosol_0]. H2Ot5, encoded by Lelliottia_amnigena_S16_bc16__testmultiplegenomes.RAST.CDS.918.
- H+ [extracellular_0] + Adenosine [extracellular_0] ⇌ H+ [cytosol_0] + Adenosine [cytosol_0]. ADNt2r, encoded by Lelliottia_amnigena_S16_bc16__testmultiplegenomes.RAST.CDS.3272 or Lelliottia_amnigena_S16_bc16__testmultiplegenomes.RAST.CDS.3273.
- H2O [cytosol_0] + ATP [cytosol_0] + Galactose [extracellular_0] → ADP [cytosol_0] + Phosphate [cytosol_0] + H+ [cytosol_0] + Galactose [cytosol_0]. D galactose transport via ABC system, encoded by Lelliottia_amnigena_S16_bc16__testmultiplegenomes.RAST.CDS.4027 or (Lelliottia_amnigena_S16_bc16__testmultiplegenomes.RAST.CDS.4029 or Lelliottia_amnigena_S16_bc16__testmultiplegenomes.RAST.CDS.4028) or Lelliottia_amnigena_S16_bc16__testmultiplegenomes.RAST.CDS.4030.
- H+ [extracellular_0] + Galactose [extracellular_0] ⇌ H+ [cytosol_0] + Galactose [cytosol_0]. D-galactose transport in via proton symport, encoded by Lelliottia_amnigena_S16_bc16__testmultiplegenomes.RAST.CDS.3296.
- H2O [cytosol_0] + ATP [cytosol_0] + L-methionine R-oxide [extracellular_0] → ADP [cytosol_0] + Phosphate [cytosol_0] + H+ [cytosol_0] + L-methionine R-oxide [cytosol_0]. L-methionine R-oxide transport via ABC system, encoded by (Lelliottia_amnigena_S16_bc16__testmultiplegenomes.RAST.CDS.1352 or Lelliottia_amnigena_S16_bc16__testmultiplegenomes.RAST.CDS.1566 or Lelliottia_amnigena_S16_bc16__testmultiplegenomes.RAST.CDS.448) and (Lelliottia_amnigena_S16_bc16__testmultiplegenomes.RAST.CDS.1354 or Lelliottia_amnigena_S16_bc16__testmultiplegenomes.RAST.CDS.446 or Lelliottia_amnigena_S16_bc16__testmultiplegenomes.RAST.CDS.1567 or Lelliottia_amnigena_S16_bc16__testmultiplegenomes.RAST.CDS.447).
- H2O [cytosol_0] + ATP [cytosol_0] + Pb [cytosol_0] → ADP [cytosol_0] + Phosphate [cytosol_0] + H+ [cytosol_0] + Pb [extracellular_0]. Lead (Pb+2) ABC transporter, encoded by Lelliottia_amnigena_S16_bc16__testmultiplegenomes.RAST.CDS.2713 or Lelliottia_amnigena_S16_bc16__testmultiplegenomes.RAST.CDS.1365.
- H2O [cytosol_0] + ATP [cytosol_0] + Xylose [extracellular_0] → ADP [cytosol_0] + Phosphate [cytosol_0] + H+ [cytosol_0] + Xylose [cytosol_0]. D xylose transport via ABC system, encoded by Lelliottia_amnigena_S16_bc16__testmultiplegenomes.RAST.CDS.2213 or Lelliottia_amnigena_S16_bc16__testmultiplegenomes.RAST.CDS.2214 or Lelliottia_amnigena_S16_bc16__testmultiplegenomes.RAST.CDS.2215.
- H+ [extracellular_0] + Xylose [extracellular_0] ⇌ H+ [cytosol_0] + Xylose [cytosol_0]. D-xylose transport in via proton symport, encoded by Lelliottia_amnigena_S16_bc16__testmultiplegenomes.RAST.CDS.3748.
- Glycine [extracellular_0] + H+ [extracellular_0] ⇌ Glycine [cytosol_0] + H+ [cytosol_0]. glycine transport in/out via proton symport (EC 2.A.3.1.-), encoded by Lelliottia_amnigena_S16_bc16__testmultiplegenomes.RAST.CDS.1750 or Lelliottia_amnigena_S16_bc16__testmultiplegenomes.RAST.CDS.1964.
- H+ [extracellular_0] + Deoxyuridine [extracellular_0] ⇌ H+ [cytosol_0] + Deoxyuridine [cytosol_0]. deoxyuridine transport in via proton symport (periplasm), encoded by Lelliottia_amnigena_S16_bc16__testmultiplegenomes.RAST.CDS.3272 or Lelliottia_amnigena_S16_bc16__testmultiplegenomes.RAST.CDS.3273.
- PPi [cytosol_0] + H+ [cytosol_0] → PPi [extracellular_0] + H+ [extracellular_0]. phosphate ABC transporter permease protein, encoded by Lelliottia_amnigena_S16_bc16__testmultiplegenomes.RAST.CDS.2688 or Lelliottia_amnigena_S16_bc16__testmultiplegenomes.RAST.CDS.2687.
- H+ [extracellular_0] + Putrescine [extracellular_0] → H+ [cytosol_0] + Putrescine [cytosol_0]. Transport of putrescine extracellular, encoded by (Lelliottia_amnigena_S16_bc16__testmultiplegenomes.RAST.CDS.4190 or Lelliottia_amnigena_S16_bc16__testmultiplegenomes.RAST.CDS.4191) or Lelliottia_amnigena_S16_bc16__testmultiplegenomes.RAST.CDS.1119.
- Ornithine [cytosol_0] + Putrescine [extracellular_0] ⇌ Ornithine [extracellular_0] + Putrescine [cytosol_0]. putrescine/ornithine antiporter (periplasm), encoded by Lelliottia_amnigena_S16_bc16__testmultiplegenomes.RAST.CDS.1119.
- H2O [cytosol_0] + ATP [cytosol_0] + Ornithine [extracellular_0] → ADP [cytosol_0] + Phosphate [cytosol_0] + Ornithine [cytosol_0] + H+ [cytosol_0]. ornithine transport via ABC system (EC 3.6.3.21), encoded by (Lelliottia_amnigena_S16_bc16__testmultiplegenomes.RAST.CDS.3891 or Lelliottia_amnigena_S16_bc16__testmultiplegenomes.RAST.CDS.3892) or Lelliottia_amnigena_S16_bc16__testmultiplegenomes.RAST.CDS.3893 or Lelliottia_amnigena_S16_bc16__testmultiplegenomes.RAST.CDS.3894 or Lelliottia_amnigena_S16_bc16__testmultiplegenomes.RAST.CDS.3896 or Lelliottia_amnigena_S16_bc16__testmultiplegenomes.RAST.CDS.3895.
- L-Arginine [extracellular_0] + Ornithine [cytosol_0] ⇌ L-Arginine [cytosol_0] + Ornithine [extracellular_0]. arginine/ornithine antiporter (periplasm), encoded by Lelliottia_amnigena_S16_bc16__testmultiplegenomes.RAST.CDS.334 or Lelliottia_amnigena_S16_bc16__testmultiplegenomes.RAST.CDS.335 or Lelliottia_amnigena_S16_bc16__testmultiplegenomes.RAST.CDS.1887.
- H+ [extracellular_0] + L-Arginine [extracellular_0] ⇌ L-Arginine [cytosol_0] + H+ [cytosol_0]. ARGt2, encoded by unknown gene.
- H+ [extracellular_0] + L-Threonine [extracellular_0] ⇌ H+ [cytosol_0] + L-Threonine [cytosol_0]. THRt2, encoded by Lelliottia_amnigena_S16_bc16__testmultiplegenomes.RAST.CDS.3068.
- H2O [cytosol_0] + ATP [cytosol_0] + Cd2+ [cytosol_0] → ADP [cytosol_0] + Phosphate [cytosol_0] + H+ [cytosol_0] + Cd2+ [extracellular_0]. Cadmium translocating P type ATPase (EC 3.6.3.3, 3.6.3.46, 3.A.3.-.-), encoded by Lelliottia_amnigena_S16_bc16__testmultiplegenomes.RAST.CDS.1365 or Lelliottia_amnigena_S16_bc16__testmultiplegenomes.RAST.CDS.2713.
- H+ [extracellular_0] + K+ [extracellular_0] + Cd2+ [cytosol_0] ⇌ H+ [cytosol_0] + K+ [cytosol_0] + Cd2+ [extracellular_0]. cadminum transport out via antiport, encoded by Lelliottia_amnigena_S16_bc16__testmultiplegenomes.RAST.CDS.1072.
- H2O [cytosol_0] + ATP [cytosol_0] + Cbl [extracellular_0] → ADP [cytosol_0] + Phosphate [cytosol_0] + H+ [cytosol_0] + Cbl [cytosol_0]. Cob(1)alamin transport via ABC system (periplasm) (EC 3.6.3.33), encoded by Lelliottia_amnigena_S16_bc16__testmultiplegenomes.RAST.CDS.2548 or (Lelliottia_amnigena_S16_bc16__testmultiplegenomes.RAST.CDS.1610 or Lelliottia_amnigena_S16_bc16__testmultiplegenomes.RAST.CDS.1609) or Lelliottia_amnigena_S16_bc16__testmultiplegenomes.RAST.CDS.517 or (Lelliottia_amnigena_S16_bc16__testmultiplegenomes.RAST.CDS.494 or Lelliottia_amnigena_S16_bc16__testmultiplegenomes.RAST.CDS.493).

Subsystem: Transport